Molybdopterin biosynthesis in Cyclobacterium amurskyense

Class: Cofactor biosynthesis. Proteins placed by automatic annotation (unreviewed entries).

Member: molybdopterin molybdotransferase (EC 2.10.1.1). Genes: CA2015_4072 (A0A0H4PGX0)
  adenylyl-molybdopterin + molybdate = Mo-molybdopterin + AMP + H(+) [RHEA:35047]
Member: GTP 3',8-cyclase (EC 4.1.99.22). Genes: CA2015_4073 (A0A0H4PK49)
  GTP + AH2 + S-adenosyl-L-methionine = (8S)-3',8-cyclo-7,8-dihydroguanosine 5'-triphosphate + 5'-deoxyadenosine + L-methionine + A + H(+) [RHEA:49576]
Member: cyclic pyranopterin monophosphate synthase (EC 4.6.1.17). Genes: CA2015_4602 (A0A0H4PZV1)
  (8S)-3',8-cyclo-7,8-dihydroguanosine 5'-triphosphate = cyclic pyranopterin phosphate + diphosphate [RHEA:49580]
